# Amino acid metabolism > biosynthesis > aspartate family > aspartate-derived amino acids > isoleucine > threonine reactive imine intermediate deaminase (RidA)

Organism: Asparagus officinalis
Source: MapMan bin assignment (PLAZA 5.0)

Genes assigned to this bin (2):
- evm.TU.AsparagusV1_06.174.V1.1
- evm.TU.AsparagusV1_08.2568.V1.1

Identifier: 4.1.2.2.8.1
Parent bin: Amino acid metabolism > biosynthesis > aspartate family > aspartate-derived amino acids > isoleucine
